L-tryptophan biosynthesis in Centipeda periodontii DSM 2778

Class: Amino-acid biosynthesis. Proteins placed by automatic annotation (unreviewed entries).

Sub-pathway: L-tryptophan from chorismate
Step 2 of 5: anthranilate phosphoribosyltransferase (EC 2.4.2.18). Genes: trpD (HMPREF9081_1110, F5RLH4)
  N-(5-phospho-beta-D-ribosyl)anthranilate + diphosphate = 5-phospho-alpha-D-ribose 1-diphosphate + anthranilate [RHEA:11768]
Step 3 of 5: phosphoribosylanthranilate isomerase (EC 5.3.1.24). Genes: trpF (HMPREF9081_1116, F5RLI0)
  N-(5-phospho-beta-D-ribosyl)anthranilate = 1-(2-carboxyphenylamino)-1-deoxy-D-ribulose 5-phosphate [RHEA:21540]
Step 4 of 5: indole-3-glycerol-phosphate synthase (EC 4.1.1.48). Genes: trpC (HMPREF9081_1117, F5RLI1)
  1-(2-carboxyphenylamino)-1-deoxy-D-ribulose 5-phosphate + H(+) = (1S,2R)-1-C-(indol-3-yl)glycerol 3-phosphate + CO2 + H2O [RHEA:23476]
Step 5 of 5: tryptophan synthase (EC 4.2.1.20). Genes: trpB (HMPREF9081_1118, F5RLI2), trpA (HMPREF9081_1119, F5RLI3)
  (1S,2R)-1-C-(indol-3-yl)glycerol 3-phosphate + L-serine = D-glyceraldehyde 3-phosphate + L-tryptophan + H2O [RHEA:10532]
